# Glutathione metabolism - Staphylococcus caprae
KEGG pathway scar00480
Organism: Staphylococcus caprae (Prokaryotes > Bacteria > Bacilli > Staphylococcus)
Genes are placed on KEGG's reference pathway by orthology. The organism may not use every step.
Class: Metabolism > Metabolism of other amino acids

Reactions:
5-Oxoproline => L-Glutamate. ATP + 5-Oxoproline + 2 H2O <=> ADP + Orthophosphate + L-Glutamate (R00251, EC 3.5.2.9). Catalysed by 5-oxoprolinase (ATP-hydrolysing) subunit A: DWB96_06310.
NADPH + Glutathione disulfide => NADP+ + Glutathione. 2 Glutathione + NADP+ <=> Glutathione disulfide + NADPH + H+ (R00115, EC 1.8.1.7). Catalysed by glutathione reductase (NADPH): DWB96_01530.
Glutathione => Glutathione disulfide. Hydrogen peroxide + 2 Glutathione <=> Glutathione disulfide + 2 H2O (R00274, EC 1.11.1.9). Catalysed by glutathione peroxidase: DWB96_01535, DWB96_07860.
Glutathione => Cys-Gly + L-Glutamate. Glutathione + H2O <=> Cys-Gly + L-Glutamate (R00494, EC 3.4.19.13). Catalysed by gamma-glutamyltranspeptidase / glutathione hydrolase: DWB96_02160.
Cys-Gly => Glycine + L-Cysteine. Cys-Gly + H2O <=> L-Cysteine + Glycine (R00899, EC 3.4.11.1). Catalysed by leucyl aminopeptidase: DWB96_09870.
Glutathione + L-Amino acid => (5-L-Glutamyl)-L-amino acid + Cys-Gly. Glutathione + L-Amino acid <=> Cys-Gly + (5-L-Glutamyl)-L-amino acid (R01262, EC 2.3.2.2). Catalysed by gamma-glutamyltranspeptidase / glutathione hydrolase: DWB96_02160.
R-S-Glutathione => R-S-Cysteinylglycine + L-Glutamate. R-S-Glutathione + H2O <=> R-S-Cysteinylglycine + L-Glutamate (R03916, EC 2.3.2.2). Catalysed by gamma-glutamyltranspeptidase / glutathione hydrolase: DWB96_02160.
R-S-Cysteinylglycine => S-Substituted L-cysteine + Glycine. R-S-Cysteinylglycine + H2O <=> S-Substituted L-cysteine + Glycine (R04951, EC 3.4.11.1). Catalysed by leucyl aminopeptidase: DWB96_09870.
NADP+ => NADPH. Isocitrate + NADP+ <=> 2-Oxoglutarate + CO2 + NADPH + H+ (R00267, EC 1.1.1.42). Catalysed by isocitrate dehydrogenase: DWB96_05920.
NADP+ => NADPH. 6-Phospho-D-gluconate + NADP+ <=> D-Ribulose 5-phosphate + CO2 + NADPH + H+ (R01528, EC 1.1.1.44). Catalysed by 6-phosphogluconate dehydrogenase: DWB96_06775.
NADP+ => NADPH. beta-D-Glucose 6-phosphate + NADP+ <=> D-Glucono-1,5-lactone 6-phosphate + NADPH + H+ (R02736, EC 1.1.1.363, 1.1.1.49). Catalysed by glucose-6-phosphate 1-dehydrogenase: DWB96_06795.

Compounds on the reference map, across all species:
NADPH; NADP+; Acetyl-CoA; L-Glutamate; Glycine; Glutathione; Ascorbate; L-Ornithine; L-Cysteine; Glutathione disulfide; Putrescine; L-Amino acid; Spermidine; gamma-L-Glutamyl-L-cysteine; Spermine; RX; Cys-Gly; Cadaverine; 5-Oxoproline; Trypanothione; R-S-Glutathione; Trypanothione disulfide; Bis-gamma-glutamylcystine; (5-L-Glutamyl)-L-amino acid; Dehydroascorbate; S-Substituted L-cysteine; S-Substituted N-acetyl-L-cysteine; R-S-Cysteinylglycine; Glutathionylspermidine; Glutathionylspermine; Bis(glutathionyl)spermine; Bis(glutathionyl)spermine disulfide; Aminopropylcadaverine; Glutathionylaminopropylcadaverine; Homotrypanothione; Homotrypanothione disulfide; Tryparedoxin; Tryparedoxin disulfide

Related pathways:
Arginine biosynthesis; Alanine, aspartate and glutamate metabolism; Cysteine and methionine metabolism; Taurine and hypotaurine metabolism; Cyanoamino acid metabolism
